# Bacterial secretion system - Tissierella sp. MB52-C2
KEGG pathway tiz03070
Organism: Tissierella sp. MB52-C2 (Prokaryotes > Bacteria > other Bacillota > Tissierella)
Projected from a reference pathway through KEGG orthologs, so not all of it need apply to this organism.
Class: Environmental Information Processing > Membrane transport

## Genes
secD (RBU61_09160): protein translocase subunit SecD [K03072]
secF (RBU61_09155): protein translocase subunit SecF [K03074]
secE (RBU61_02510): preprotein translocase subunit SecE [K03073]
secG (RBU61_03905): preprotein translocase subunit SecG [K03075]
secY (RBU61_02680): preprotein translocase subunit SecY [K03076]
yajC (RBU61_09180): preprotein translocase subunit YajC [K03210]
RBU61_17640: YidC/Oxa1 family membrane protein insertase [K03217]
secA (RBU61_14645): preprotein translocase subunit SecA [K03070; EC 7.4.2.8]
ftsY (RBU61_08610): signal recognition particle-docking protein FtsY [K03110]
ffh (RBU61_08600): signal recognition particle protein [K03106; EC 3.6.5.4]
RBU61_09790: type II secretion system protein [K02650]
